Gluconeogenesis in Komagataeibacter sucrofermentans

Class: Carbohydrate biosynthesis. Proteins placed by automatic annotation (unreviewed entries).

Member: triose-phosphate isomerase (EC 5.3.1.1). Genes: tpiA (CFR77_08875, A0A318QH21), CFR77_02870 (A0A318QQY4)
  D-glyceraldehyde 3-phosphate = dihydroxyacetone phosphate [RHEA:18585]
